Organism: Marinococcus halophilus. Proteins placed by automatic annotation (unreviewed entries).

Sub-pathway: malonyl-CoA from acetyl-CoA
Step 1 of 1: biotin carboxylase (EC 6.3.4.14). Genes: accC1 (MHA01_09220, A0A510Y6B0)
  N(6)-biotinyl-L-lysyl-[protein] + hydrogencarbonate + ATP = N(6)-carboxybiotinyl-L-lysyl-[protein] + ADP + phosphate + H(+) [RHEA:13501]
Step 1 of 1: acetyl-CoA carboxytransferase (EC 2.1.3.15). Genes: accD (MHA01_10350, A0A510Y458), accA (MHA01_10340, A0A510Y479)
  N(6)-carboxybiotinyl-L-lysyl-[protein] + acetyl-CoA = N(6)-biotinyl-L-lysyl-[protein] + malonyl-CoA [RHEA:54728]

Pathway: malonyl-CoA biosynthesis (lipid metabolism) in Marinococcus halophilus.
